Alpha-ribazole biosynthesis in Hoylesella shahii DSM 15611 = JCM 12083

Class: Nucleoside biosynthesis. Proteins placed by automatic annotation (unreviewed entries).

Sub-pathway: alpha-ribazole from 5,6-dimethylbenzimidazole
Step 1 of 2: nicotinate-nucleotide--dimethylbenzimidazole phosphoribosyltransferase (EC 2.4.2.21). Genes: EJ73_01310 (A0A318I000)
  5,6-dimethylbenzimidazole + nicotinate beta-D-ribonucleotide = alpha-ribazole 5'-phosphate + nicotinate + H(+) [RHEA:11196]
